UDP-alpha-D-glucuronate biosynthesis in Rugosibacter aromaticivorans

Class: Nucleotide-sugar biosynthesis. Proteins placed by automatic annotation (unreviewed entries).

Sub-pathway: UDP-alpha-D-glucuronate from UDP-alpha-D-glucose
Step 1 of 1: UDP-glucose 6-dehydrogenase (EC 1.1.1.22). Genes: PG1C_10945 (A0A0C5J128)
  UDP-alpha-D-glucose + 2 NAD(+) + H2O = UDP-alpha-D-glucuronate + 2 NADH + 3 H(+) [RHEA:23596]
